Cell cycle organisation > cell cycle control > cyclin-dependent regulation > cyclin-dependent protein kinase inhibitor activities > inhibitor (KRP/ICK)
Citrus clementina, MapMan bin assignment (PLAZA 5.0)

Identifier: 13.1.1.3.1
Parent bin: Cell cycle organisation > cell cycle control > cyclin-dependent regulation > cyclin-dependent protein kinase inhibitor activities

Genes assigned to this bin (4):
LOC18033212, LOC18048178, LOC18033657, LOC18036618
